# Ugt2b34
Organism: Mus musculus (translated from human by orthology)
Identifier: E9PZ30

Regulation collected from pathway and interaction resources:
Src (Proto-oncogene tyrosine-protein kinase Src) activates Ugt2b34 [PhosphoSite, SIGNOR, iPTMnet; PMID 19289110, 21056984]
Nfe2l2 (Nuclear factor erythroid 2-related factor 2) acts on Ugt2b34 [NRF2ome; PMID 18622263]
Signalling regulators without a cited paper, each activates Ugt2b34: Ppara [Wang]
Ar (Androgen receptor) inhibits (majority of sources) or activates Ugt2b34 [ExTRI, HOCOMOCO, HTRIdb, IntAct, NTNU.Curated, RegNetwork, TRED, TRRUST, DoRothEA confidence D; PMID 18281521, 18302198, 26175416, 20610535]
Cdx2 (Homeobox protein CDX-2) induces transcription of Ugt2b34 [ARACNe-GTEx, ExTRI, GEREDB, NTNU.Curated, PAZAR, TRRUST, DoRothEA confidence D; PMID 16788384, 20070244]
Foxa1 (Hepatocyte nuclear factor 3-alpha) induces transcription of Ugt2b34 [ARACNe-GTEx, DoRothEA-A, ENCODE-proximal, ExTRI, GEREDB, HOCOMOCO, HTRI, HTRIdb, NTNU.Curated, PAZAR, TRRUST, DoRothEA confidence D; PMID 20628005, 20736324]
Hnf4a (Hepatocyte nuclear factor 4-alpha) induces transcription of Ugt2b34 [ARACNe-GTEx, ENCODE-proximal, ExTRI, PAZAR, TRRUST, DoRothEA confidence A; PMID 19541828, 21415305]
Nr1h4 (Bile acid receptor) inhibits (majority of sources) or activates Ugt2b34 [DoRothEA-A, ExTRI, HTRI, HTRIdb, TRRUST, DoRothEA confidence A; PMID 12806625, 15821044]
Cebpa (CCAAT/enhancer-binding protein alpha) induces transcription of Ugt2b34 [ExTRI, NTNU.Curated, PAZAR, DoRothEA confidence D; PMID 9614204]
E2f4 (Transcription factor E2F4) regulates transcription of Ugt2b34 [HTRIdb; PMID 17531812]
Esr1 (Estrogen receptor) induces transcription of Ugt2b34 [IntAct, TRRUST, DoRothEA confidence A; PMID 19487245]
Fosl2 (Fos-related antigen 2) induces transcription of Ugt2b34 [DoRothEA-A, HTRI, HTRIdb, IntAct, TRRUST, DoRothEA confidence A; PMID 19487245]
Foxa2 (Hepatocyte nuclear factor 3-beta) induces transcription of Ugt2b34 [ENCODE-proximal, Pavlidis2021; PMID 25667220]
Jun (Transcription factor Jun) induces transcription of Ugt2b34 [DoRothEA-A, HOCOMOCO, HTRI, HTRIdb, IntAct, JASPAR, RegNetwork, TRED, TRRUST, DoRothEA confidence C; PMID 19487245]
Ncor1 induces transcription of Ugt2b34 [IntAct; PMID 26175416]
Ncor2 induces transcription of Ugt2b34 [IntAct; PMID 26175416]
Nfe2l2 (Nuclear factor erythroid 2-related factor 2) induces transcription of Ugt2b34 [TRRUST, DoRothEA confidence D; PMID 18622263]
Pbx2 (Pre-B-cell leukemia transcription factor 2) represses transcription of Ugt2b34 [DoRothEA-A, ExTRI, HOCOMOCO, HTRI, HTRIdb, NTNU.Curated, TRRUST, DoRothEA confidence A; PMID 12065766]
Pknox1 (Homeobox protein PKNOX1) induces transcription of Ugt2b34 [HTRI, HTRIdb, DoRothEA confidence D; PMID 12065766]
Pou2f1 induces transcription of Ugt2b34 [DoRothEA-A, ExTRI, HTRI, HTRIdb, NTNU.Curated, RegNetwork, TFactS, TRED, TRRUST, DoRothEA confidence A; PMID 10779377]
Sp1 induces transcription of Ugt2b34 [TRRUST, DoRothEA confidence D; PMID 20070244]
Binding partners, no direction known: Cyp3a11 [BioGRID, HINT, HPRD, Lit-BM-17; PMID 19158361, 15611481, 24366439, 15486048]; Cyp3a13 [BioGRID, HINT, HPRD, Lit-BM-17; PMID 19158361, 15611481, 24366439, 15486048]; Cyp3a41a; Cyp3a41b [BioGRID, HINT, HPRD, Lit-BM-17; PMID 19158361, 15611481, 24366439, 15486048]